Organism: Catenovulum agarivorans DS-2. Proteins placed by automatic annotation (unreviewed entries).

Sub-pathway: pyridoxine 5'-phosphate from D-erythrose 4-phosphate
Step 2 of 5: 4-phosphoerythronate dehydrogenase (EC 1.1.1.290). Genes: pdxB (DS2_10262, W7QQ18)
  4-phospho-D-erythronate + NAD(+) = (R)-3-hydroxy-2-oxo-4-phosphooxybutanoate + NADH + H(+) [RHEA:18829]
Step 3 of 5: phosphoserine transaminase (EC 2.6.1.52). Genes: serC (DS2_15234, W7QL77)
  4-(phosphooxy)-L-threonine + 2-oxoglutarate = (R)-3-hydroxy-2-oxo-4-phosphooxybutanoate + L-glutamate [RHEA:16573]
  O-phospho-L-serine + 2-oxoglutarate = 3-phosphooxypyruvate + L-glutamate [RHEA:14329]
Step 4 of 5: 4-hydroxythreonine-4-phosphate dehydrogenase (EC 1.1.1.262). Genes: pdxA (DS2_14089, W7QV04)
  4-(phosphooxy)-L-threonine + NAD(+) = 3-amino-2-oxopropyl phosphate + CO2 + NADH [RHEA:32275]
Step 5 of 5: pyridoxine 5'-phosphate synthase (EC 2.6.99.2). Genes: pdxJ (DS2_08288, W7QYK3)
  3-amino-2-oxopropyl phosphate + 1-deoxy-D-xylulose 5-phosphate = pyridoxine 5'-phosphate + phosphate + 2 H2O + H(+) [RHEA:15265]

Pathway: pyridoxine 5'-phosphate biosynthesis (cofactor biosynthesis) in Catenovulum agarivorans DS-2.
